RNA processing > pre-mRNA splicing > U2-type-intron-specific major spliceosome > U1 small nuclear ribonucleoprotein particle (snRNP)
Cardamine hirsuta, MapMan bin assignment (PLAZA 5.0)

Identifier: 16.2.1.1
Parent bin: RNA processing > pre-mRNA splicing > U2-type-intron-specific major spliceosome
Child terms with annotated genes: RNA processing > pre-mRNA splicing > U2-type-intron-specific major spliceosome > U1 small nuclear ribonucleoprotein particle (snRNP) > protein factor (U1-70K) (1); RNA processing > pre-mRNA splicing > U2-type-intron-specific major spliceosome > U1 small nuclear ribonucleoprotein particle (snRNP) > protein factor (U1A) (1); RNA processing > pre-mRNA splicing > U2-type-intron-specific major spliceosome > U1 small nuclear ribonucleoprotein particle (snRNP) > protein factor (U1C) (1); RNA processing > pre-mRNA splicing > U2-type-intron-specific major spliceosome > U1 small nuclear ribonucleoprotein particle (snRNP) > pre-mRNA splicing regulator (DDX5) (2); RNA processing > pre-mRNA splicing > U2-type-intron-specific major spliceosome > U1 small nuclear ribonucleoprotein particle (snRNP) > accessory protein activities (9)

RNA processing > pre-mRNA splicing > U2-type-intron-specific major spliceosome > U1 small nuclear ribonucleoprotein particle (snRNP) > protein factor (U1-70K) (1):
- CARHR280960

RNA processing > pre-mRNA splicing > U2-type-intron-specific major spliceosome > U1 small nuclear ribonucleoprotein particle (snRNP) > protein factor (U1A) (1):
- CARHR142980

RNA processing > pre-mRNA splicing > U2-type-intron-specific major spliceosome > U1 small nuclear ribonucleoprotein particle (snRNP) > protein factor (U1C) (1):
CARHR251560

RNA processing > pre-mRNA splicing > U2-type-intron-specific major spliceosome > U1 small nuclear ribonucleoprotein particle (snRNP) > pre-mRNA splicing regulator (DDX5) (2):
CARHR044750, CARHR276950

RNA processing > pre-mRNA splicing > U2-type-intron-specific major spliceosome > U1 small nuclear ribonucleoprotein particle (snRNP) > accessory protein activities (9):
- CARHR003420
- CARHR036140
- CARHR052750
- CARHR077380
- CARHR095130
- CARHR095360
- CARHR175370
- CARHR195770
- CARHR264130
